# Nucleotide metabolism > purines > ribonucleotide (RN) anabolism > adenylosuccinate lyase

Organism: Setaria viridis
Source: MapMan bin assignment (PLAZA 5.0)

Genes assigned to this bin (1):
- LOC117840096 (uncharacterized LOC117840096)

Identifier: 6.1.1.8
Parent bin: Nucleotide metabolism > purines > ribonucleotide (RN) anabolism
